Organism: Chenopodium quinoa
Source: MapMan bin assignment (PLAZA 5.0)

Dehydrogenase component P-protein (2):
AUR62022077, LOC110705444

Aminomethyltransferase component T-protein (2):
LOC110699363 AUR62012328

Dihydrolipoyl dehydrogenase component L-protein (2):
- AUR62030011
- LOC110718206 (dihydrolipoyl dehydrogenase, mitochondrial)

Lipoamide-containing component H-protein (4):
AUR62012300, LOC110699328, LOC110730212, LOC110732512

MapMan bin: Photosynthesis > photorespiration > glycine decarboxylase complex
Identifier: 1.3.4
Parent bin: Photosynthesis > photorespiration
Child terms with annotated genes: Photosynthesis > photorespiration > glycine decarboxylase complex > glycine dehydrogenase component P-protein (2); Photosynthesis > photorespiration > glycine decarboxylase complex > aminomethyltransferase component T-protein (2); Photosynthesis > photorespiration > glycine decarboxylase complex > dihydrolipoyl dehydrogenase component L-protein (2); Photosynthesis > photorespiration > glycine decarboxylase complex > lipoamide-containing component H-protein (4)
